Organism: Nonomuraea rubra. Proteins placed by automatic annotation (unreviewed entries).

Sub-pathway: (S)-malate from fumarate
Step 1 of 1: fumarate hydratase (EC 4.2.1.2). Genes: fumC (HD593_000875, A0A7X0NMD6)
  (S)-malate = fumarate + H2O [RHEA:12460]

Sub-pathway: oxaloacetate from (S)-malate (quinone route)
Step 1 of 1: malate dehydrogenase (quinone) (EC 1.1.5.4). Genes: mqo (HD593_004228, A0A7X0TZF1)
  (S)-malate + a quinone = a quinol + oxaloacetate [RHEA:46012]

Sub-pathway: isocitrate from oxaloacetate
Step 1 of 2: citrate synthase (unknown stereospecificity) (EC 2.3.3.16); citrate (Si)-synthase (EC 2.3.3.1). Genes: HD593_010399 (A0A7X0P5R7)
  oxaloacetate + acetyl-CoA + H2O = citrate + CoA + H(+) [RHEA:16845]
Step 2 of 2: aconitate hydratase (EC 4.2.1.3). Genes: HD593_002808 (A0A7X0NQZ0), HD593_005340 (A0A7X0U0P0)
  citrate = D-threo-isocitrate [RHEA:10336]

Sub-pathway: succinyl-CoA from 2-oxoglutarate (dehydrogenase route)
Step 1 of 1: dihydrolipoyllysine-residue succinyltransferase (EC 2.3.1.61); oxoglutarate dehydrogenase (succinyl-transferring) (EC 1.2.4.2). Genes: HD593_001143 (A0A7X0NMT5)
  N(6)-[(R)-dihydrolipoyl]-L-lysyl-[protein] + succinyl-CoA = N(6)-[(R)-S(8)-succinyldihydrolipoyl]-L-lysyl-[protein] + CoA [RHEA:15213]
  N(6)-[(R)-lipoyl]-L-lysyl-[protein] + 2-oxoglutarate + H(+) = N(6)-[(R)-S(8)-succinyldihydrolipoyl]-L-lysyl-[protein] + CO2 [RHEA:12188]

Sub-pathway: succinate from succinyl-CoA (ligase route)
Step 1 of 1: succinate--CoA ligase (ADP-forming) (EC 6.2.1.5); succinate--CoA ligase (GDP-forming) (EC 6.2.1.4). Genes: sucC (HD593_009052, A0A7X0P314), sucD (HD593_009051, A0A7X0P3A8), sucC (HD593_010428, A0A7X0P5F6), sucD (HD593_010427, A0A7X0U546)
  succinate + ATP + CoA = succinyl-CoA + ADP + phosphate [RHEA:17661]
  GTP + succinate + CoA = succinyl-CoA + GDP + phosphate [RHEA:22120]

Not placed at a step:
Other members. Genes: HD593_003072 (A0A7X0NRG5), HD593_004143 (A0A7X0NTH5), HD593_006189 (A0A7X0NXE4), HD593_010643 (A0A7X0P5U7)

Pathway: tricarboxylic acid cycle (carbohydrate metabolism) in Nonomuraea rubra.
